# Efferocytosis - Brucella suis 1330
KEGG pathway bsi04148
Organism: Brucella suis 1330 (Prokaryotes > Bacteria > Alphaproteobacteria > Brucella)
Derived from the reference map by orthology, which does not show that the pathway is active here.
Class: Cellular Processes > Transport and catabolism

[Genes]
  rocF (BS1330_II0892): arginase [K01476; EC 3.5.3.1]
  BS1330_II0099: ornithine/DAP/arginine decarboxylase family decarboxylase 2 [K01581; EC 4.1.1.17]
  BS1330_I1537: ubiquinol-cytochrome c reductase, iron-sulfur subunit [K00411; EC 7.1.1.8]
